# Steroid biosynthesis - Ureibacillus thermophilus
KEGG pathway uth00100
Organism: Ureibacillus thermophilus (Prokaryotes > Bacteria > Bacilli > Ureibacillus)
Derived from the reference map by orthology, which does not show that the pathway is active here.
Class: Metabolism > Lipid metabolism

[Reactions]
- trans,trans-Farnesyl diphosphate => Presqualene diphosphate. 2 trans,trans-Farnesyl diphosphate <=> Diphosphate + Presqualene diphosphate (R00702, EC 2.5.1.21). Catalysed by farnesyl-diphosphate farnesyltransferase: DKZ56_08505.
- Presqualene diphosphate => Squalene. Presqualene diphosphate + NADPH + H+ <=> Diphosphate + Squalene + NADP+ (R02872, EC 2.5.1.21). Catalysed by farnesyl-diphosphate farnesyltransferase: DKZ56_08505.
